Organism: Glycine max
Source: MapMan bin assignment (PLAZA 5.0)

Genes assigned to this bin (2):
- LOC100792914 (phosphatidylinositol-glycan biosynthesis class X protein)
- LOC100527590 (phosphatidylinositol-glycan biosynthesis class X protein-like)

MapMan bin: Protein modification > lipidation > glycophosphatidylinositol (GPI) anchor addition > GPI pre-assembly > mannosyltransferase-I complex > stabilizing component PIG-X
Identifier: 18.3.4.1.3.2
Parent bin: Protein modification > lipidation > glycophosphatidylinositol (GPI) anchor addition > GPI pre-assembly > mannosyltransferase-I complex
